A KEGG organism pathway
Organism: Sinorhizobium alkalisoli (Prokaryotes > Bacteria > Alphaproteobacteria > Sinorhizobium)
Genes are placed on KEGG's reference pathway by orthology. The organism may not use every step.

Reactions
* Anthraniloyl-CoA => 2-Methylquinolin-4-ol. Anthraniloyl-CoA + 2 Malonyl-CoA <=> 2-Methylquinolin-4-ol + 3 CO2 + 3 CoA (R12049, EC 2.3.1.-). Catalysed by acyl carrier protein: EKH55_0777.
* Phosphoenolpyruvate <=> 3-Phosphonopyruvate (R00661, EC 5.4.2.9). Catalysed by phosphoenolpyruvate phosphomutase: EKH55_5861.

This pathway is Biosynthesis of various antibiotics - Sinorhizobium alkalisoli.
KEGG pathway eak00998
Class: Metabolism > Biosynthesis of other secondary metabolites
